Pathway: Carbon fixation in photosynthetic organisms - Lodderomyces beijingensis
KEGG pathway lbg00710
Organism: Lodderomyces beijingensis (Eukaryotes > Fungi > Ascomycetes > Pichiomycetes)
Projected from a reference pathway through KEGG orthologs, so not all of it need apply to this organism.
Class: Metabolism > Energy metabolism

Reductive pentose phosphate cycle (Calvin cycle) (module M00165, partly present)
(1) CO2 + D-Ribulose 1,5-bisphosphate => 3-Phospho-D-glycerate. Reaction R00024. No gene is listed for this step.
(2) 3-Phospho-D-glycerate => 3-Phospho-D-glyceroyl phosphate. ATP + 3-Phospho-D-glycerate <=> ADP + 3-Phospho-D-glyceroyl phosphate (R01512, EC 2.7.2.3). Catalysed by phosphoglycerate kinase: PGK1 (92209486).
(3) 3-Phospho-D-glyceroyl phosphate => D-Glyceraldehyde 3-phosphate. D-Glyceraldehyde 3-phosphate + Orthophosphate + NAD+ <=> 3-Phospho-D-glyceroyl phosphate + NADH + H+ (R01061, EC 1.2.1.12). Catalysed by glyceraldehyde 3-phosphate dehydrogenase (phosphorylating): TDH3 (92208387).
(4) D-Glyceraldehyde 3-phosphate <=> Glycerone phosphate (R01015, EC 5.3.1.1). Catalysed by triosephosphate isomerase (TIM): TPI1 (92208452).
(5) D-Glyceraldehyde 3-phosphate + Glycerone phosphate => D-Fructose 1,6-bisphosphate. D-Fructose 1,6-bisphosphate <=> Glycerone phosphate + D-Glyceraldehyde 3-phosphate (R01068, EC 4.1.2.13). Catalysed by fructose-bisphosphate aldolase, class II: FBA1 (92210192).
(6) D-Fructose 1,6-bisphosphate => D-Fructose 6-phosphate. D-Fructose 1,6-bisphosphate + H2O <=> D-Fructose 6-phosphate + Orthophosphate (R00762, EC 3.1.3.11). Catalysed by fructose-1,6-bisphosphatase I: FBP1 (92208437).
(7) D-Fructose 6-phosphate + D-Glyceraldehyde 3-phosphate <=> D-Erythrose 4-phosphate + D-Xylulose 5-phosphate (R01067, EC 2.2.1.1). Catalysed by transketolase: TKL1 (92205912).
(8) D-Erythrose 4-phosphate + Glycerone phosphate => Sedoheptulose 1,7-bisphosphate. Sedoheptulose 1,7-bisphosphate <=> Glycerone phosphate + D-Erythrose 4-phosphate (R01829, EC 4.1.2.13). Catalysed by fructose-bisphosphate aldolase, class II: FBA1.
(9) From the product of step 7: D-Erythrose 4-phosphate + D-Fructose 6-phosphate => Sedoheptulose 7-phosphate + D-Glyceraldehyde 3-phosphate. Sedoheptulose 7-phosphate + D-Glyceraldehyde 3-phosphate <=> D-Erythrose 4-phosphate + D-Fructose 6-phosphate (R08575, EC 2.2.1.2). Catalysed by transaldolase: TAL1 (92206725).
(10) From the product of step 8: Sedoheptulose 1,7-bisphosphate => Sedoheptulose 7-phosphate. Reaction R01845. No gene is listed for this step.
(11) Sedoheptulose 7-phosphate + D-Glyceraldehyde 3-phosphate <=> D-Ribose 5-phosphate + D-Xylulose 5-phosphate (R01641, EC 2.2.1.1). Catalysed by transketolase: TKL1.
(12) D-Ribose 5-phosphate <=> D-Ribulose 5-phosphate (R01056, EC 5.3.1.6). Catalysed by ribose 5-phosphate isomerase A: RKI1 (92207440).
(13) From the product of step 11: D-Xylulose 5-phosphate => D-Ribulose 5-phosphate. D-Ribulose 5-phosphate <=> D-Xylulose 5-phosphate (R01529, EC 5.1.3.1). Catalysed by ribulose-phosphate 3-epimerase: LODBEIA_P57920 (92210988).
(14) D-Ribulose 5-phosphate => D-Ribulose 1,5-bisphosphate. Reaction R01523. No gene is listed for this step.

C4-dicarboxylic acid cycle, phosphoenolpyruvate carboxykinase type (module M00170, partly present)
(1) Phosphoenolpyruvate => Oxaloacetate. Reaction R00345. No gene is listed for this step.
(2) Oxaloacetate <=> L-Aspartate. L-Aspartate + 2-Oxoglutarate <=> Oxaloacetate + L-Glutamate (R00355, EC 2.6.1.1). Catalysed by aspartate aminotransferase, cytoplasmic: AAT21 (92207031); aspartate aminotransferase, mitochondrial: AAT1 (92205674).
(3) L-Aspartate <=> Oxaloacetate. Reaction R00355 (AAT21, AAT1), as in step 2 of module M00170.
(4) Oxaloacetate => Phosphoenolpyruvate. ATP + Oxaloacetate <=> ADP + Phosphoenolpyruvate + CO2 (R00341, EC 4.1.1.49). Catalysed by phosphoenolpyruvate carboxykinase (ATP): PCK1 (92206231).

Further reactions
  Oxaloacetate => (S)-Malate. (S)-Malate + NAD+ <=> Oxaloacetate + NADH + H+ (R00342, EC 1.1.1.37). Catalysed by malate dehydrogenase: MDH1 (92205821), MDH1-3 (92208705), MDH1-1 (92210049).
  Pyruvate <=> L-Alanine. L-Alanine + 2-Oxoglutarate <=> Pyruvate + L-Glutamate (R00258, EC 2.6.1.2). Catalysed by alanine transaminase: ALT1 (92208719).
